Sobic.001G056700 targets
Sorghum bicolor, PlantRegMap

Method: promoter scan with the factor's binding motif, no further support

Genes with the motif in their promoter (569):
Sobic.001G019500, Sobic.001G021800, Sobic.001G024400, Sobic.001G025700, Sobic.001G037500, Sobic.001G039000, Sobic.001G041900, Sobic.001G046200, Sobic.001G048900, Sobic.001G052350, Sobic.001G061500, Sobic.001G070700, Sobic.001G076100, Sobic.001G079200, Sobic.001G084400, Sobic.001G093000, Sobic.001G093900, Sobic.001G107001, Sobic.001G107550, Sobic.001G107700, Sobic.001G110701, Sobic.001G117900, Sobic.001G129100, Sobic.001G139700, Sobic.001G155600,
Sobic.001G163732, Sobic.001G166500, Sobic.001G172900, Sobic.001G176501, Sobic.001G192100, Sobic.001G193700, Sobic.001G201500, Sobic.001G201601, Sobic.001G208300, Sobic.001G211800, Sobic.001G212401, Sobic.001G212900, Sobic.001G214600, Sobic.001G227100, Sobic.001G230801, Sobic.001G233400, Sobic.001G234733, Sobic.001G235600, Sobic.001G238900, Sobic.001G242350, Sobic.001G261480, Sobic.001G261521, Sobic.001G261900, Sobic.001G267233, Sobic.001G274900,
Sobic.001G293800, Sobic.001G296600, Sobic.001G303200, Sobic.001G305500, Sobic.001G309200, Sobic.001G310900, Sobic.001G312400, Sobic.001G326900, Sobic.001G337701, Sobic.001G345333, Sobic.001G345366, Sobic.001G348500, Sobic.001G353400, Sobic.001G357900, Sobic.001G360000, Sobic.001G362500, Sobic.001G364100, Sobic.001G365200, Sobic.001G382900, Sobic.001G395400, Sobic.001G410200, Sobic.001G418200, Sobic.001G421200, Sobic.001G422500, Sobic.001G423800,
Sobic.001G436000, Sobic.001G440800, Sobic.001G442700, Sobic.001G450900, Sobic.001G467600, Sobic.001G471150, Sobic.001G471400, Sobic.001G480200, Sobic.001G485100, Sobic.001G493100, Sobic.001G501600, Sobic.001G502400, Sobic.001G518700, Sobic.001G524100, Sobic.001G531400, Sobic.001G531500, Sobic.001G534066, Sobic.001G538866, Sobic.001G543900, Sobic.002G001600, Sobic.002G014200, Sobic.002G021066, Sobic.002G022400, Sobic.002G029800, Sobic.002G031800,
Sobic.002G031900, Sobic.002G039500, Sobic.002G043400, Sobic.002G054400, Sobic.002G057600, Sobic.002G058900, Sobic.002G059500, Sobic.002G066000, Sobic.002G069050, Sobic.002G070000, Sobic.002G071500, Sobic.002G075400, Sobic.002G075800, Sobic.002G075900, Sobic.002G088900, Sobic.002G093600, Sobic.002G093900, Sobic.002G096201, Sobic.002G096400, Sobic.002G105700, Sobic.002G110400, Sobic.002G114800, Sobic.002G116000, Sobic.002G145000, Sobic.002G145101,
Sobic.002G146100, Sobic.002G150866, Sobic.002G159000, Sobic.002G167300, Sobic.002G168100, Sobic.002G171600, Sobic.002G176600, Sobic.002G177900, Sobic.002G180300, Sobic.002G188300, Sobic.002G195000, Sobic.002G225700, Sobic.002G228600, Sobic.002G233100, Sobic.002G239300, Sobic.002G243800, Sobic.002G254900, Sobic.002G255100, Sobic.002G255700, Sobic.002G261400, Sobic.002G261450, Sobic.002G262850, Sobic.002G262900, Sobic.002G271600, Sobic.002G271800,
Sobic.002G272250, Sobic.002G275100, Sobic.002G280700, Sobic.002G284000, Sobic.002G296800, Sobic.002G297300, Sobic.002G318501, Sobic.002G318600, Sobic.002G341400, Sobic.002G345700, Sobic.002G346400, Sobic.002G352100, Sobic.002G354000, Sobic.002G354600, Sobic.002G368400, Sobic.002G369100, Sobic.002G369301, Sobic.002G376000, Sobic.002G380400, Sobic.002G392600, Sobic.002G396300, Sobic.002G398400, Sobic.002G404200, Sobic.002G405200, Sobic.002G409250,
Sobic.002G420700, Sobic.002G426700, Sobic.002G427201, Sobic.002G428301, Sobic.002G428800, Sobic.002G430400, Sobic.002G430500, Sobic.003G003600, Sobic.003G009800, Sobic.003G039000, Sobic.003G039300, Sobic.003G047700, Sobic.003G049800, Sobic.003G055300, Sobic.003G067300, Sobic.003G067500, Sobic.003G073133, Sobic.003G077100, Sobic.003G078700, Sobic.003G086500, Sobic.003G092500, Sobic.003G097000, Sobic.003G112800, Sobic.003G114500, Sobic.003G125332,
Sobic.003G140500, Sobic.003G149400, Sobic.003G151600, Sobic.003G153400, Sobic.003G160300, Sobic.003G175950, Sobic.003G176100, Sobic.003G176500, Sobic.003G179201, Sobic.003G188900, Sobic.003G196400, Sobic.003G212000, Sobic.003G213600, Sobic.003G217900, Sobic.003G227800, Sobic.003G232200, Sobic.003G235200, Sobic.003G245201, Sobic.003G250700, Sobic.003G254400, Sobic.003G258700, Sobic.003G260900, Sobic.003G274200, Sobic.003G283300, Sobic.003G283750,
Sobic.003G288000, Sobic.003G288900, Sobic.003G289900, Sobic.003G291000, Sobic.003G297000, Sobic.003G308300, Sobic.003G312200, Sobic.003G313300, Sobic.003G319500, Sobic.003G325700, Sobic.003G330400, Sobic.003G333900, Sobic.003G350700, Sobic.003G354850, Sobic.003G384900, Sobic.003G385700, Sobic.003G386600, Sobic.003G390900, Sobic.003G392425, Sobic.003G399600, Sobic.003G401200, Sobic.003G402300, Sobic.003G402900, Sobic.003G406300, Sobic.003G409200,
Sobic.003G426200, Sobic.003G432700, Sobic.003G435200, Sobic.003G435300, Sobic.003G438000, Sobic.003G438100, Sobic.003G438200, Sobic.003G439700, Sobic.003G442000, Sobic.003G442200, Sobic.003G445200, Sobic.004G006600, Sobic.004G007200, Sobic.004G008400, Sobic.004G013200, Sobic.004G014200, Sobic.004G015400, Sobic.004G015600, Sobic.004G016250, Sobic.004G021300, Sobic.004G021700, Sobic.004G035900, Sobic.004G052000, Sobic.004G055901, Sobic.004G073166,
Sobic.004G073400, Sobic.004G081100, Sobic.004G081900, Sobic.004G082300, Sobic.004G094300, Sobic.004G096000, Sobic.004G102800, Sobic.004G118100, Sobic.004G144700, Sobic.004G149433, Sobic.004G158200, Sobic.004G160700, Sobic.004G162400, Sobic.004G173100, Sobic.004G176700, Sobic.004G185100, Sobic.004G189600, Sobic.004G207600, Sobic.004G207700, Sobic.004G217100, Sobic.004G233300, Sobic.004G234600, Sobic.004G248400, Sobic.004G252900, Sobic.004G255500,
Sobic.004G260000, Sobic.004G262500, Sobic.004G267300, Sobic.004G269000, Sobic.004G270500, Sobic.004G279300, Sobic.004G279601, Sobic.004G288800, Sobic.004G297400, Sobic.004G299000, Sobic.004G319050, Sobic.004G324400, Sobic.004G325500, Sobic.004G329201, Sobic.004G334200, Sobic.004G349000, Sobic.004G349100, Sobic.004G351100, Sobic.004G356700, Sobic.005G010900, Sobic.005G021300, Sobic.005G022200, Sobic.005G026500, Sobic.005G032300, Sobic.005G034000,
Sobic.005G039200, Sobic.005G041200, Sobic.005G063500, Sobic.005G064700, Sobic.005G064800, Sobic.005G065050, Sobic.005G069166, Sobic.005G070600, Sobic.005G074400, Sobic.005G083100, Sobic.005G083160, Sobic.005G088600, Sobic.005G090800, Sobic.005G092500, Sobic.005G096201, Sobic.005G106200, Sobic.005G108225, Sobic.005G122700, Sobic.005G124850, Sobic.005G127900, Sobic.005G132400, Sobic.005G134000, Sobic.005G136300, Sobic.005G136800, Sobic.005G137000,
Sobic.005G144400, Sobic.005G145201, Sobic.005G150250, Sobic.005G151400, Sobic.005G151500, Sobic.005G173100, Sobic.005G184800, Sobic.005G198700, Sobic.005G205200, Sobic.005G206300, Sobic.005G208200, Sobic.005G221425, Sobic.005G225800, Sobic.006G010000, Sobic.006G011300, Sobic.006G011800, Sobic.006G013600, Sobic.006G013900, Sobic.006G015750, Sobic.006G017200, Sobic.006G020200, Sobic.006G044301, Sobic.006G044800, Sobic.006G054000, Sobic.006G061100,
Sobic.006G063400, Sobic.006G071362, Sobic.006G085200, Sobic.006G086600, Sobic.006G090400, Sobic.006G120400, Sobic.006G130700, Sobic.006G138966, Sobic.006G139000, Sobic.006G155200, Sobic.006G158700, Sobic.006G170700, Sobic.006G183100, Sobic.006G194100, Sobic.006G200600, Sobic.006G218300, Sobic.006G226700, Sobic.006G241400, Sobic.006G241700, Sobic.006G263200, Sobic.006G269900, Sobic.006G270700, Sobic.006G275100, Sobic.007G000100, Sobic.007G008800,
Sobic.007G011900, Sobic.007G022900, Sobic.007G031300, Sobic.007G035800, Sobic.007G036700, Sobic.007G039828, Sobic.007G045900, Sobic.007G064400, Sobic.007G069450, Sobic.007G077100, Sobic.007G077400, Sobic.007G080840, Sobic.007G081300, Sobic.007G084100, Sobic.007G090415, Sobic.007G090424, Sobic.007G095200, Sobic.007G098900, Sobic.007G105000, Sobic.007G116600, Sobic.007G121600, Sobic.007G134400, Sobic.007G144400, Sobic.007G161400, Sobic.007G163433,
Sobic.007G168500, Sobic.007G170300, Sobic.007G173700, Sobic.007G173800, Sobic.007G178700, Sobic.007G187200, Sobic.007G191600, Sobic.007G196400, Sobic.007G200600, Sobic.007G204100, Sobic.007G214175, Sobic.007G217350, Sobic.007G221800, Sobic.007G223200, Sobic.007G223701, Sobic.008G011600, Sobic.008G012150, Sobic.008G016100, Sobic.008G017850, Sobic.008G021300, Sobic.008G031350, Sobic.008G033200, Sobic.008G034300, Sobic.008G035300, Sobic.008G038600,
Sobic.008G041600, Sobic.008G046500, Sobic.008G060700, Sobic.008G063400, Sobic.008G071400, Sobic.008G075350, Sobic.008G078200, Sobic.008G078700, Sobic.008G081900, Sobic.008G094800, Sobic.008G103300, Sobic.008G109000, Sobic.008G109100, Sobic.008G109600, Sobic.008G111300, Sobic.008G113350, Sobic.008G116100, Sobic.008G117000, Sobic.008G121240, Sobic.008G124200, Sobic.008G131601, Sobic.008G134600, Sobic.008G144300, Sobic.008G150300, Sobic.008G156600,
Sobic.008G162400, Sobic.008G165000, Sobic.008G165100, Sobic.008G176600, Sobic.008G180900, Sobic.008G192100, Sobic.009G001100, Sobic.009G006300, Sobic.009G010000, Sobic.009G011700, Sobic.009G016900, Sobic.009G023401, Sobic.009G025200, Sobic.009G042700, Sobic.009G043400, Sobic.009G054500, Sobic.009G069200, Sobic.009G070700, Sobic.009G072100, Sobic.009G074100, Sobic.009G074250, Sobic.009G075900, Sobic.009G083500, Sobic.009G101300, Sobic.009G104700,
Sobic.009G109850, Sobic.009G113200, Sobic.009G113800, Sobic.009G115600, Sobic.009G116500, Sobic.009G119501, Sobic.009G132800, Sobic.009G142600, Sobic.009G152180, Sobic.009G153000, Sobic.009G161500, Sobic.009G170200, Sobic.009G172200, Sobic.009G172300, Sobic.009G174000, Sobic.009G174400, Sobic.009G180000, Sobic.009G234400, Sobic.009G235900, Sobic.009G249600, Sobic.009G255300, Sobic.010G009300, Sobic.010G012001, Sobic.010G031300, Sobic.010G031900,
Sobic.010G032000, Sobic.010G033700, Sobic.010G034100, Sobic.010G037000, Sobic.010G040500, Sobic.010G043350, Sobic.010G046200, Sobic.010G047100, Sobic.010G049700, Sobic.010G061600, Sobic.010G064300, Sobic.010G068950, Sobic.010G069900, Sobic.010G074800, Sobic.010G080300, Sobic.010G086100, Sobic.010G092100, Sobic.010G114400, Sobic.010G115450, Sobic.010G115500, Sobic.010G116900, Sobic.010G133866, Sobic.010G142900, Sobic.010G148700, Sobic.010G150575,
Sobic.010G163400, Sobic.010G165700, Sobic.010G168200, Sobic.010G169000, Sobic.010G174400, Sobic.010G180500, Sobic.010G182966, Sobic.010G187000, Sobic.010G197566, Sobic.010G215300, Sobic.010G219400, Sobic.010G231600, Sobic.010G232300, Sobic.010G239500, Sobic.010G249200, Sobic.010G253300, Sobic.010G253800, Sobic.010G274800, Sobic.K004201
